Organism: Leersia perrieri
Source: PlantRegMap
Method: promoter motif matches that lie in conserved elements or pass the FunTFBS conservation filter

Targets with a functional binding site (FunTFBS) (12):
LPERR01G16960, LPERR01G34890, LPERR02G05810, LPERR03G15990, LPERR03G16450, LPERR04G23140, LPERR05G06580, LPERR06G18380, LPERR07G09480, LPERR08G12000, LPERR09G00910, LPERR12G16560

Targets with a motif in a conserved element (46):
EPlLPEG00000001284 EPlLPEG00000001457 EPlLPEG00000001624 EPlLPEG00000001638 EPlLPEG00000001696 EPlLPEG00000001918 LPERR01G09720 LPERR01G15300 LPERR01G15510 LPERR01G18180 LPERR01G26410 LPERR01G26490 LPERR01G26840 LPERR01G32750 LPERR01G32760 LPERR02G02640 LPERR02G08240 LPERR02G08670 LPERR02G22610 LPERR03G02770 LPERR03G04280 LPERR03G08280 LPERR03G20030 LPERR04G01980 LPERR04G04210
LPERR04G10640 LPERR04G15390 LPERR05G01000 LPERR05G01290 LPERR05G13360 LPERR05G18790 LPERR05G23210 LPERR06G03640 LPERR06G10160 LPERR06G10180 LPERR06G20940 LPERR06G23100 LPERR07G04380 LPERR08G10600 LPERR09G09330 LPERR10G09990 LPERR10G15370 LPERR10G15380 LPERR11G06020 LPERR11G07100 LPERR12G08670

Regulon: LPERR09G12560 targets
